1,6-anhydro-N-acetylmuramate degradation in Larkinella punicea

Class: Amino-sugar metabolism. Proteins placed by automatic annotation (unreviewed entries).

Member: anhydro-N-acetylmuramic acid kinase (EC 2.7.1.170). Genes: anmK (DUE52_19075, A0A368JJX8)
  1,6-anhydro-N-acetyl-beta-muramate + ATP + H2O = N-acetyl-D-muramate 6-phosphate + ADP + H(+) [RHEA:24952]
